Pathway: Porphyrin metabolism - Solea senegalensis (Senegalese sole)
KEGG pathway ssen00860
Organism: Solea senegalensis (Senegalese sole) (Eukaryotes > Animals > Fishes > other Teleostei)
The steps and any description are KEGG's general ones. This genome's genes are matched to them by orthology.
Class: Metabolism > Metabolism of cofactors and vitamins

Heme biosynthesis, plants and bacteria, glutamate => heme (module M00121, partly present):
Step 1: L-Glutamate => L-Glutamyl-tRNA(Glu). tRNA(Glu) + L-Glutamate + ATP <=> L-Glutamyl-tRNA(Glu) + Diphosphate + AMP (R05578, EC 6.1.1.17). Catalysed by glutamyl-tRNA synthetase: ears2 (122771670); bifunctional glutamyl/prolyl-tRNA synthetase: eprs1 (122771935).
Step 2: L-Glutamyl-tRNA(Glu) => (S)-4-Amino-5-oxopentanoate. Reaction R04109. No gene is listed for this step.
Step 3: (S)-4-Amino-5-oxopentanoate => 5-Aminolevulinate. Reaction R02272. No gene is listed for this step.
Step 4: 5-Aminolevulinate => Porphobilinogen. 2 5-Aminolevulinate <=> Porphobilinogen + 2 H2O (R00036, EC 4.2.1.24). Catalysed by porphobilinogen synthase: alad (122758385).
Step 5: Porphobilinogen => Hydroxymethylbilane. 4 Porphobilinogen + H2O <=> Hydroxymethylbilane + 4 Ammonia (R00084, EC 2.5.1.61). Catalysed by hydroxymethylbilane synthase: 122773846.
Step 6: Hydroxymethylbilane => Uroporphyrinogen III. Hydroxymethylbilane <=> Uroporphyrinogen III + H2O (R03165, EC 4.2.1.75). Catalysed by uroporphyrinogen-III synthase: uros (122758821).
Step 7: Uroporphyrinogen III => Coproporphyrinogen III. Uroporphyrinogen III <=> Coproporphyrinogen III + 4 CO2 (R03197, EC 4.1.1.37). Catalysed by uroporphyrinogen decarboxylase: urod (122766733).
Step 8: Coproporphyrinogen III => Protoporphyrinogen IX. Reaction R03220 or R06895. No gene is listed for this step.
Step 9: Protoporphyrinogen IX => Protoporphyrin. Protoporphyrinogen IX + 3 Oxygen <=> Protoporphyrin + 3 Hydrogen peroxide (R03222, EC 1.3.3.4). Catalysed by protoporphyrinogen/coproporphyrinogen III oxidase: ppox (122774826).
Step 10: Protoporphyrin => Heme. Protoporphyrin + Fe2+ <=> Heme + 2 H+ (R00310, EC 4.98.1.1). Catalysed by protoporphyrin/coproporphyrin ferrochelatase: fech (122758418).

Heme biosynthesis, bacteria, glutamyl-tRNA => coproporphyrin III => heme (module M00926, partly present):
Step 1: L-Glutamyl-tRNA(Glu) => (S)-4-Amino-5-oxopentanoate. Reaction R04109. No gene is listed for this step.
Step 2: (S)-4-Amino-5-oxopentanoate => 5-Aminolevulinate. Reaction R02272. No gene is listed for this step.
Step 3: 5-Aminolevulinate => Porphobilinogen. Reaction R00036 (alad), as in step 4 of module M00121.
Step 4: Porphobilinogen => Hydroxymethylbilane. Reaction R00084 (122773846), as in step 5 of module M00121.
Step 5: Hydroxymethylbilane => Uroporphyrinogen III. Reaction R03165 (uros), as in step 6 of module M00121.
Step 6: Uroporphyrinogen III => Coproporphyrinogen III. Reaction R03197 (urod), as in step 7 of module M00121.
Step 7: Coproporphyrinogen III => Coproporphyrin III. Coproporphyrinogen III + 3 Oxygen <=> Coproporphyrin III + 3 Hydrogen peroxide (R04178, EC 1.3.3.15). Catalysed by protoporphyrinogen/coproporphyrinogen III oxidase: ppox.
Step 8: Coproporphyrin III => Fe-coproporphyrin III. Fe-coproporphyrin III + 2 H+ <=> Coproporphyrin III + Fe2+ (R11329, EC 4.99.1.9). Catalysed by protoporphyrin/coproporphyrin ferrochelatase: fech.
Step 9: Fe-coproporphyrin III => Heme. Reaction R11522. No gene is listed for this step.

Further reactions:
* Cob(II)yrinate a,c diamide => Adenosyl cobyrinate a,c diamide. 2 ATP + 2 Cob(II)yrinate a,c diamide + [Reduced NADPH---hemoprotein reductase] <=> 2 Triphosphate + 2 Adenosyl cobyrinate a,c diamide + [Oxidized NADPH---hemoprotein reductase] (R12184, EC 2.5.1.17). Catalysed by cob(I)alamin adenosyltransferase: mmab (122769628).
* Glycine => 5-Aminolevulinate. Succinyl-CoA + Glycine <=> 5-Aminolevulinate + CoA + CO2 (R00830, EC 2.3.1.37). Catalysed by 5-aminolevulinate synthase: alas1 (122768696), alas2 (122776681), 122777652.
* Cob(I)yrinate a,c diamide => Adenosyl cobyrinate a,c diamide. Cob(I)yrinate a,c diamide + ATP <=> Adenosyl cobyrinate a,c diamide + Triphosphate (R05220, EC 2.5.1.17). Catalysed by cob(I)alamin adenosyltransferase: mmab.
* Uroporphyrinogen I => Coproporphyrinogen I. Uroporphyrinogen I <=> Coproporphyrinogen I + 4 CO2 (R04972, EC 4.1.1.37). Catalysed by uroporphyrinogen decarboxylase: urod.
* Heme <=> Biliverdin + Fe2+. Heme + 3 [Reduced NADPH---hemoprotein reductase] + 3 Oxygen <=> Biliverdin + CO + Fe2+ + 3 [Oxidized NADPH---hemoprotein reductase] + 3 H2O (R00311, EC 1.14.14.18). Catalysed by heme oxygenase 1: 122771563, hmox1a (122774297); heme oxygenase 2: hmox2b (122785804).
* Fe2+ => Fe3+. Oxygen + 4 Fe2+ + 4 H+ <=> 4 Fe3+ + 2 H2O (R00078, EC 1.16.3.1). Catalysed by ferritin heavy chain: zgc:56095 (122758780), fth1a (122771923), fth1b (122776542), 122785641; ceruloplasmin: cp (122762421); hephaestin: 122779402; frataxin: fxn (122762084).
* Biliverdin => Bilirubin. Bilirubin + NAD+ <=> Biliverdin + NADH + H+ (R02391, EC 1.3.1.24). Catalysed by biliverdin reductase: blvra (122781407); biliverdin reductase / flavin reductase: blvrb (122773296).
* Bilirubin => Bilirubin beta-diglucuronide. 2 UDP-glucuronate + Bilirubin <=> 2 UDP + Bilirubin beta-diglucuronide (R02389, EC 2.4.1.17). Catalysed by glucuronosyltransferase: 122758100, 122758512, 122759406, 122761243, 122765455, ugt5g1 (122766377), ugt2b3 (122769575), 122770061, 122770193, 122771988, 122772429, 122772430, 122772517, 122772518, 122772747, 122775800, 122776337, 122779184, 122780215, 122780216.
* Bilirubin beta-diglucuronide => D-Urobilinogen. Bilirubin beta-diglucuronide + 2 H2O + 3 Reduced acceptor <=> D-Urobilinogen + 2 D-Glucuronate + 3 Acceptor (R04979, EC 3.2.1.31). Catalysed by beta-glucuronidase: gusb (122779777).
* Biliverdin => Bilirubin. Bilirubin + NADP+ <=> Biliverdin + NADPH + H+ (R02393, EC 1.3.1.24). Catalysed by biliverdin reductase: blvra; biliverdin reductase / flavin reductase: blvrb.
* Heme => Cytochrome c. Cytochrome c <=> Apocytochrome c + Heme (R02480, EC 4.4.1.17). Catalysed by cytochrome c heme-lyase: 122778691.
* Heme => Heme O. Heme + H2O + trans,trans-Farnesyl diphosphate <=> Heme O + Diphosphate (R07411, EC 2.5.1.141). Catalysed by heme o synthase: cox10 (122758986).
* Heme O => Heme A. Heme O + H2O + 2 Acceptor <=> Heme A + 2 Reduced acceptor (R07412, EC 1.17.99.9). Catalysed by heme a synthase: cox15 (122782150).
* Cob(I)alamin => Cobamide coenzyme. ATP + Cob(I)alamin <=> Triphosphate + Cobamide coenzyme (R01492, EC 2.5.1.17). Catalysed by cob(I)alamin adenosyltransferase: mmab.
* Cobinamide => Adenosyl cobinamide. ATP + Cobinamide <=> Triphosphate + Adenosyl cobinamide (R07268, EC 2.5.1.17). Catalysed by cob(I)alamin adenosyltransferase: mmab.
